Organism: Bos taurus

Inferred computationally, by protein orthology, from the curated human pathway; names of forms and residue numbers follow that pathway's proteins.

Steps:

Step 1. MTTP binds lomitapide
Equation: lomitapide + MTTP:PDI:lipid complex => MTTP:lomitapide
Compartment: endoplasmic reticulum lumen
Where:
  lomitapide = lomitapide [Guide to Pharmacology:7439]
  MTTP:PDI:lipid complex = complex of MTTP, P4HB, PL, TAGs
  PL = phospholipid
  TAGs = triglyceride
  MTTP:lomitapide = complex of lomitapide, MTTP:PDI:lipid complex
References, PMID: 12197314, 23122768, 8876250, 32671569, 7782284, 18506154, 17215532

Members (2): MTTP, P4HB

These steps make up the pathway: LDL remodeling
Reactome R-BTA-8964041; GO: low-density lipoprotein particle remodeling (GO:0034374)

Parent pathway: Plasma lipoprotein remodeling

References, PMID: 9548923, 6619141, 2833496